# Thiamine metabolism - Trichophyton verrucosum
KEGG pathway tve00730
Organism: Trichophyton verrucosum (Eukaryotes > Fungi > Ascomycetes > Eurotiomycetes)
Derived from the reference map by orthology, which does not show that the pathway is active here.
Class: Metabolism > Metabolism of cofactors and vitamins

Thiamine biosynthesis, pyridoxal-5P => TMP/thiamine/TPP (module M00898, complete in this genome)
1. Glycine + NAD+ => ADP-5-ethyl-4-methylthiazole-2-carboxylate. NAD+ + Glycine + [Protein]-L-cysteine <=> ADP-5-ethyl-4-methylthiazole-2-carboxylate + Nicotinamide + [Protein]-dehydroalanine + 3 H2O (R10685, EC 2.4.2.60). Catalysed by cysteine-dependent adenosine diphosphate thiazole synthase: TRV_04098.
2. ADP-5-ethyl-4-methylthiazole-2-carboxylate => 2-(2-Carboxy-4-methylthiazol-5-yl)ethyl phosphate. Reaction R10711. No gene is listed for this step.
3. New starting compound: Pyridoxal phosphate => 4-Amino-2-methyl-5-(phosphooxymethyl)pyrimidine. Pyridoxal phosphate + L-Histidine <=> 4-Amino-2-methyl-5-(phosphooxymethyl)pyrimidine (R10686). Catalysed by pyrimidine precursor biosynthesis enzyme: TRV_04807.
4. 4-Amino-2-methyl-5-(phosphooxymethyl)pyrimidine => 4-Amino-5-hydroxymethyl-2-methylpyrimidine diphosphate. ATP + 4-Amino-2-methyl-5-(phosphooxymethyl)pyrimidine <=> ADP + 4-Amino-5-hydroxymethyl-2-methylpyrimidine diphosphate (R04509, EC 2.7.4.7). Catalysed by hydroxymethylpyrimidine/phosphomethylpyrimidine kinase / thiaminase: TRV_02263.
5. 4-Amino-5-hydroxymethyl-2-methylpyrimidine diphosphate + 2-(2-Carboxy-4-methylthiazol-5-yl)ethyl phosphate => Thiamin monophosphate. 4-Amino-5-hydroxymethyl-2-methylpyrimidine diphosphate + 2-(2-Carboxy-4-methylthiazol-5-yl)ethyl phosphate <=> Thiamin monophosphate + Diphosphate + CO2 (R10712, EC 2.5.1.3). Catalysed by thiamine-phosphate diphosphorylase / hydroxyethylthiazole kinase: TRV_07077.
6. Thiamin monophosphate => Thiamine. Thiamin monophosphate + H2O <=> Thiamine + Orthophosphate (R02135, EC 3.1.3.1, 3.1.3.2). Catalysed by alkaline phosphatase: TRV_03656, TRV_06682; acid phosphatase: TRV_00418; low molecular weight phosphotyrosine protein phosphatase: TRV_07347.
7. Thiamine => Thiamin diphosphate. ATP + Thiamine <=> AMP + Thiamin diphosphate (R00619, EC 2.7.6.2). Catalysed by thiamine pyrophosphokinase: TRV_03452.

Further reactions
  5-(2-Hydroxyethyl)-4-methylthiazole => 4-Methyl-5-(2-phosphooxyethyl)thiazole. ATP + 5-(2-Hydroxyethyl)-4-methylthiazole <=> ADP + 4-Methyl-5-(2-phosphooxyethyl)thiazole (R04448, EC 2.7.1.50). Catalysed by thiamine-phosphate diphosphorylase / hydroxyethylthiazole kinase: TRV_07077.
  4-Amino-5-hydroxymethyl-2-methylpyrimidine => 4-Amino-2-methyl-5-(phosphooxymethyl)pyrimidine. ATP + 4-Amino-5-hydroxymethyl-2-methylpyrimidine <=> ADP + 4-Amino-2-methyl-5-(phosphooxymethyl)pyrimidine (R03471, EC 2.7.1.49). Catalysed by hydroxymethylpyrimidine/phosphomethylpyrimidine kinase / thiaminase: TRV_02263.
  4-Amino-5-hydroxymethyl-2-methylpyrimidine diphosphate + 4-Methyl-5-(2-phosphooxyethyl)thiazole => Thiamin monophosphate. 4-Amino-5-hydroxymethyl-2-methylpyrimidine diphosphate + 4-Methyl-5-(2-phosphooxyethyl)thiazole <=> Diphosphate + Thiamin monophosphate (R03223, EC 2.5.1.3). Catalysed by thiamine-phosphate diphosphorylase / hydroxyethylthiazole kinase: TRV_07077.
  Thiamin triphosphate => Thiamin diphosphate. Thiamin triphosphate + H2O <=> Thiamin diphosphate + Orthophosphate (R00618, EC 3.6.1.28). Catalysed by thiamine-triphosphatase: TRV_07044.
  Thiamin diphosphate => Thiamin triphosphate. Thiamin diphosphate + ADP <=> Thiamin triphosphate + AMP (R11319, EC 2.7.4.3). Catalysed by adenylate kinase: TRV_01079.
  Thiamine => 4-Amino-5-hydroxymethyl-2-methylpyrimidine + 5-(2-Hydroxyethyl)-4-methylthiazole. Thiamine + H2O <=> 4-Amino-5-hydroxymethyl-2-methylpyrimidine + 5-(2-Hydroxyethyl)-4-methylthiazole + H+ (R02133, EC 3.5.99.2). Catalysed by hydroxymethylpyrimidine/phosphomethylpyrimidine kinase / thiaminase: TRV_02263.
  4-Amino-5-aminomethyl-2-methylpyrimidine => 4-Amino-5-hydroxymethyl-2-methylpyrimidine. 4-Amino-5-aminomethyl-2-methylpyrimidine + H2O <=> 4-Amino-5-hydroxymethyl-2-methylpyrimidine + Ammonia (R09993, EC 3.5.99.2). Catalysed by hydroxymethylpyrimidine/phosphomethylpyrimidine kinase / thiaminase: TRV_02263.
  [Enzyme]-cysteine + L-Cysteine => [Enzyme]-S-sulfanylcysteine. [Enzyme]-cysteine + L-Cysteine <=> [Enzyme]-S-sulfanylcysteine + L-Alanine (R07460, EC 2.8.1.7). Catalysed by cysteine desulfurase: TRV_03003.

Compounds on the reference map, across all species
NAD+; Pyridoxal phosphate; Pyruvate; Glycine; Thiamin diphosphate; L-Tyrosine; L-Cysteine; D-Glyceraldehyde 3-phosphate; Thiamine; Thiamin monophosphate; 4-Amino-5-hydroxymethyl-2-methylpyrimidine; Thiamine acetic acid; Thiamin triphosphate; Aminoimidazole ribotide; 5-(2-Hydroxyethyl)-4-methylthiazole; 4-Methyl-5-(2-phosphooxyethyl)thiazole; 4-Amino-2-methyl-5-(phosphooxymethyl)pyrimidine; 4-Amino-5-hydroxymethyl-2-methylpyrimidine diphosphate; Thiamine aldehyde; 1-Deoxy-D-xylulose 5-phosphate; Iminoglycine; Sulfur-carrier protein; [Enzyme]-cysteine; [Enzyme]-S-sulfanylcysteine; Adenylyl-[sulfur-carrier protein]; Thiocarboxy-[sulfur-carrier protein]; N-Formyl-4-amino-5-aminomethyl-2-methylpyrimidine; 2-[(2R,5Z)-2-Carboxy-4-methylthiazol-5(2H)-ylidene]ethyl phosphate; 2-(2-Carboxy-4-methylthiazol-5-yl)ethyl phosphate; 4-Amino-5-aminomethyl-2-methylpyrimidine; ADP-5-ethyl-4-methylthiazole-2-carboxylate

Modules complete in this genome
  Thiamine biosynthesis, pyridoxal-5P => TMP/thiamine/TPP (M00898)

Related pathways
  Glycolysis / Gluconeogenesis; Purine metabolism; Glycine, serine and threonine metabolism; Cysteine and methionine metabolism; Phenylalanine, tyrosine and tryptophan biosynthesis; Vitamin B6 metabolism
